3-deoxy-D-manno-octulosonate biosynthesis in Acetonema longum DSM 6540

Class: Carbohydrate biosynthesis. Proteins placed by automatic annotation (unreviewed entries).

Sub-pathway: 3-deoxy-D-manno-octulosonate from D-ribulose 5-phosphate
Step 2 of 3: 3-deoxy-8-phosphooctulonate synthase (EC 2.5.1.55). Genes: kdsA (ALO_15652, F7NM04)
  D-arabinose 5-phosphate + phosphoenolpyruvate + H2O = 3-deoxy-alpha-D-manno-2-octulosonate-8-phosphate + phosphate [RHEA:14053]
